# Arginine and proline metabolism - Corynebacterium maris
KEGG pathway cmd00330
Organism: Corynebacterium maris (Prokaryotes > Bacteria > Actinomycetota > Corynebacterium)
Genes are placed on KEGG's reference pathway by orthology. The organism may not use every step.
Class: Metabolism > Amino acid metabolism

[Proline biosynthesis, glutamate => proline (module M00015, complete in this genome)]
(1) L-Glutamate => L-Glutamyl 5-phosphate. ATP + L-Glutamate <=> ADP + L-Glutamyl 5-phosphate (R00239, EC 2.7.2.11). Catalysed by glutamate 5-kinase: B841_10030.
(2) L-Glutamyl 5-phosphate => L-Glutamate 5-semialdehyde. L-Glutamate 5-semialdehyde + Orthophosphate + NADP+ <=> L-Glutamyl 5-phosphate + NADPH + H+ (R03313, EC 1.2.1.41). Catalysed by glutamate-5-semialdehyde dehydrogenase: proA (B841_10015).
(3) L-Glutamate 5-semialdehyde <=> (S)-1-Pyrroline-5-carboxylate. L-Glutamate 5-semialdehyde <=> (S)-1-Pyrroline-5-carboxylate + H2O (R03314). Non-enzymatic.
(4) (S)-1-Pyrroline-5-carboxylate <=> L-Proline. L-Proline + NADP+ <=> (S)-1-Pyrroline-5-carboxylate + NADPH + H+ (R01251, EC 1.5.1.2). Catalysed by pyrroline-5-carboxylate reductase: B841_02090.

[Proline degradation, proline => glutamate (module M00970, complete in this genome)]
(1) L-Proline => (S)-1-Pyrroline-5-carboxylate. L-Proline + Quinone <=> (S)-1-Pyrroline-5-carboxylate + Hydroquinone (R01253, EC 1.5.5.2). Catalysed by RHH-type transcriptional regulator, proline utilization regulon repressor / proline dehydrogenase / delta 1-pyrroline-5-carboxylate dehydrogenase: B841_06370.
(2) (S)-1-Pyrroline-5-carboxylate <=> L-Glutamate 5-semialdehyde. L-Glutamate 5-semialdehyde <=> (S)-1-Pyrroline-5-carboxylate + H2O (R03314). Non-enzymatic.
(3) L-Glutamate 5-semialdehyde => L-Glutamate. L-Glutamate 5-semialdehyde + NADP+ + H2O <=> L-Glutamate + NADPH + H+ (R13148, EC 1.2.1.88). Catalysed by RHH-type transcriptional regulator, proline utilization regulon repressor / proline dehydrogenase / delta 1-pyrroline-5-carboxylate dehydrogenase: B841_06370.

[Further reactions]
* N4-Acetylaminobutanal => 4-Acetamidobutanoate. N4-Acetylaminobutanal + NAD+ + H2O <=> 4-Acetamidobutanoate + NADH + H+ (R05050, EC 1.2.1.3). Catalysed by aldehyde dehydrogenase (NAD+): B841_09460, B841_12580.
* (S)-1-Pyrroline-5-carboxylate <=> L-Proline. L-Proline + NAD+ <=> (S)-1-Pyrroline-5-carboxylate + NADH + H+ (R01248, EC 1.5.1.2). Catalysed by pyrroline-5-carboxylate reductase: B841_02090.
* 4-Guanidinobutanamide => 4-Guanidinobutanoate. 4-Guanidinobutanamide + H2O <=> 4-Guanidinobutanoate + Ammonia (R03180, EC 3.5.1.4). Catalysed by amidase: B841_02395, B841_12100.
* 4-Aminobutyraldehyde => 4-Aminobutanoate. 4-Aminobutyraldehyde + NADP+ + H2O <=> 4-Aminobutanoate + NADPH + H+ (R01986, EC 1.2.1.3). Catalysed by aldehyde dehydrogenase (NAD+): B841_09460, B841_12580.
* 4-Aminobutyraldehyde => 4-Aminobutanoate. 4-Aminobutyraldehyde + NAD+ + H2O <=> 4-Aminobutanoate + NADH + H+ (R02549, EC 1.2.1.3). Catalysed by aldehyde dehydrogenase (NAD+): B841_09460, B841_12580.
* N-Methylhydantoin <=> N-Carbamoylsarcosine. ATP + N-Methylhydantoin + 2 H2O <=> ADP + Orthophosphate + N-Carbamoylsarcosine (R03187, EC 3.5.2.14). Catalysed by N-methylhydantoinase A: B841_11400; N-methylhydantoinase B: B841_11395.
* L-Glutamate 5-semialdehyde => L-Glutamate. L-Glutamate 5-semialdehyde + NAD+ + H2O <=> L-Glutamate + NADH + H+ (R00245, EC 1.2.1.88). Catalysed by RHH-type transcriptional regulator, proline utilization regulon repressor / proline dehydrogenase / delta 1-pyrroline-5-carboxylate dehydrogenase: B841_06370.
* (S)-1-Pyrroline-5-carboxylate => L-Glutamate. (S)-1-Pyrroline-5-carboxylate + NAD+ + 2 H2O <=> L-Glutamate + NADH + H+ (R00707, EC 1.2.1.88). Catalysed by RHH-type transcriptional regulator, proline utilization regulon repressor / proline dehydrogenase / delta 1-pyrroline-5-carboxylate dehydrogenase: B841_06370.
* L-1-Pyrroline-3-hydroxy-5-carboxylate => Hydroxyproline. Hydroxyproline + NAD+ <=> L-1-Pyrroline-3-hydroxy-5-carboxylate + NADH + H+ (R03291, EC 1.5.1.2). Catalysed by pyrroline-5-carboxylate reductase: B841_02090.
* L-1-Pyrroline-3-hydroxy-5-carboxylate => Hydroxyproline. Hydroxyproline + NADP+ <=> L-1-Pyrroline-3-hydroxy-5-carboxylate + NADPH + H+ (R03293, EC 1.5.1.2). Catalysed by pyrroline-5-carboxylate reductase: B841_02090.
* L-4-Hydroxyglutamate semialdehyde => L-erythro-4-Hydroxyglutamate. L-erythro-4-Hydroxyglutamate + NADH + H+ <=> L-4-Hydroxyglutamate semialdehyde + NAD+ + H2O (R05051, EC 1.2.1.88). Catalysed by RHH-type transcriptional regulator, proline utilization regulon repressor / proline dehydrogenase / delta 1-pyrroline-5-carboxylate dehydrogenase: B841_06370.
* L-1-Pyrroline-3-hydroxy-5-carboxylate => L-erythro-4-Hydroxyglutamate. L-1-Pyrroline-3-hydroxy-5-carboxylate + NAD+ + 2 H2O <=> L-erythro-4-Hydroxyglutamate + NADH + H+ (R04444, EC 1.2.1.88). Catalysed by RHH-type transcriptional regulator, proline utilization regulon repressor / proline dehydrogenase / delta 1-pyrroline-5-carboxylate dehydrogenase: B841_06370.
* L-1-Pyrroline-3-hydroxy-5-carboxylate => L-erythro-4-Hydroxyglutamate. L-1-Pyrroline-3-hydroxy-5-carboxylate + NADP+ + 2 H2O <=> L-erythro-4-Hydroxyglutamate + NADPH + H+ (R04445, EC 1.2.1.88). Catalysed by RHH-type transcriptional regulator, proline utilization regulon repressor / proline dehydrogenase / delta 1-pyrroline-5-carboxylate dehydrogenase: B841_06370.

[Modules complete in this genome]
* Proline biosynthesis, glutamate => proline (M00015)
* Proline degradation, proline => glutamate (M00970)
